Methylglyoxal degradation in Tilletiopsis washingtonensis

Class: Secondary metabolite metabolism. Proteins placed by automatic annotation (unreviewed entries).

Sub-pathway: (R)-lactate from methylglyoxal
Step 2 of 2: hydroxyacylglutathione hydrolase (EC 3.1.2.6). Genes: FA09DRAFT_327888 (A0A316ZHC8)
  an S-(2-hydroxyacyl)glutathione + H2O = a 2-hydroxy carboxylate + glutathione + H(+) [RHEA:21864]

Not placed at a step:
Other members. Genes: FA09DRAFT_339971 (A0A316Z4D3)
